Organism: Fictibacillus aquaticus. Proteins placed by automatic annotation (unreviewed entries).

Sub-pathway: L-serine from 3-phospho-D-glycerate
Step 1 of 3: phosphoglycerate dehydrogenase (EC 1.1.1.95); 2-oxoglutarate reductase (EC 1.1.1.399). Genes: CGZ90_11105 (A0A235F7F0)
  (2R)-3-phosphoglycerate + NAD(+) = 3-phosphooxypyruvate + NADH + H(+) [RHEA:12641]
  (R)-2-hydroxyglutarate + NAD(+) = 2-oxoglutarate + NADH + H(+) [RHEA:49612]

Pathway: L-serine biosynthesis (amino-acid biosynthesis) in Fictibacillus aquaticus.
